Phospholipid metabolism in Corynebacterium tapiri

Class: Lipid metabolism. Proteins placed by automatic annotation (unreviewed entries).

Other members. Genes: FHE74_02510 (A0A5C4U618)
